A KEGG organism pathway
Organism: Shewanella alkalitolerans (Prokaryotes > Bacteria > other Gammaproteobacteria > Shewanella)
Derived from the reference map by orthology, which does not show that the pathway is active here.

Genes
fadD (K0J45_11200): long-chain-fatty-acid--CoA ligase FadD [K01897; EC 6.2.1.3]
K0J45_13420: long-chain fatty acid--CoA ligase [K01897; EC 6.2.1.3]
K0J45_14705: AMP-binding protein [K01897; EC 6.2.1.3]
K0J45_15840: AMP-binding protein [K01897; EC 6.2.1.3]
K0J45_19345: long-chain fatty acid--CoA ligase [K01897; EC 6.2.1.3]
K0J45_01505: alanine--glyoxylate aminotransferase family protein [K00830; EC 2.6.1.44, 2.6.1.45, 2.6.1.51]
K0J45_07940: NADP-dependent isocitrate dehydrogenase [K00031; EC 1.1.1.42]
K0J45_13245: hydroxymethylglutaryl-CoA lyase [K01640; EC 4.1.3.4]
katB (K0J45_16355): catalase KatB [K03781; EC 1.11.1.6]
sodB (K0J45_09360): superoxide dismutase [Fe] [K04564; EC 1.15.1.1]

The pathway described above: Peroxisome - Shewanella alkalitolerans
KEGG pathway shns04146
Class: Cellular Processes > Transport and catabolism
